Pathway: Integrated stress response (ISR) signaling pathway - Neisseria dentiae
KEGG pathway ndn04156
Organism: Neisseria dentiae (Prokaryotes > Bacteria > Betaproteobacteria > Neisseria)
The steps and any description are KEGG's general ones. This genome's genes are matched to them by orthology.
Class: Cellular Processes > Cell growth and death

Genes:
- H3L92_00975: tRNA-Met [K14230]
- H3L92_08610: tRNA-Ile [K14230]
- H3L92_11165: tRNA-Met [K14230]
- dnaK (H3L92_09465): molecular chaperone DnaK [K04043]
- groL (H3L92_01130): chaperonin GroEL [K04077; EC 5.6.1.7]
